tRNA modification in Saprospira grandis Lewin

Genome GCF_000250635.1 (Bacteroidota); 34 of 67 orthologous groups present.

- DusA, tRNA-dihydrouridine synthase (COG0042; EC 1.3.1.91): SGRA_RS00345 (WP_014373071.1, 330 aa)
  (1) 5,6-dihydrouridine(20) in tRNA + NADP(+) = uridine(20) in tRNA + NADPH + H(+). (2) 5,6-dihydrouridine(20) in tRNA + NAD(+) = uridine(20) in tRNA + NADH + H(+)
- MiaA, tRNA A37 N6-isopentenylltransferase MiaA (COG0324; EC 2.5.1.75): SGRA_RS12180 (WP_015693013.1, 302 aa)
  adenosine(37) in tRNA + dimethylallyl diphosphate = N(6)-dimethylallyladenosine(37) in tRNA + diphosphate
- MiaB, tRNA A37 methylthiotransferase MiaB (COG0621; EC 2.8.4.3): SGRA_RS02770 (WP_014373630.1, 441 aa), SGRA_RS11355 (WP_015692839.1, 483 aa), SGRA_RS13005 (WP_015693192.1, 448 aa)
  N(6)-dimethylallyladenosine(37) in tRNA + (sulfur carrier)-SH + AH2 + 2 S-adenosyl-L-methionine = 2-methylsulfanyl-N(6)-dimethylallyladenosine(37) in tRNA + (sulfur carrier)-H + 5'-deoxyadenosine + L-methionine + A + S-adenosyl-L-homocysteine + 2 H(+)
- MiaE, tRNA isopentenyl-2-thiomethyl-A37 hydroxylase MiaE (COG4445): SGRA_RS13390 (WP_015693273.1, 200 aa)
- TsaB, tRNA A37 threonylcarbamoyladenosine modification protein TsaB (COG1214): SGRA_RS06175 (WP_015691753.1, 236 aa)
- TsaC, tRNA A37 threonylcarbamoyladenosine synthetase subunit TsaC/SUA5/YrdC (COG0009; EC 2.7.7.87): SGRA_RS12770 (WP_015693141.1, 207 aa), SGRA_RS14885 (WP_015693589.1, 187 aa)
  L-threonine + hydrogencarbonate + ATP = L-threonylcarbamoyladenylate + diphosphate + H2O
- TsaD, tRNA A37 threonylcarbamoyltransferase TsaD (COG0533; EC 2.3.1.234): SGRA_RS06825 (WP_041329866.1, 334 aa)
  L-threonylcarbamoyladenylate + adenosine(37) in tRNA = N(6)-L-threonylcarbamoyladenosine(37) in tRNA + AMP + H(+)
- TsaE, tRNA A37 threonylcarbamoyladenosine biosynthesis protein TsaE (COG0802): SGRA_RS05730 (WP_015691665.1, 143 aa)
- TrmB, tRNA G46 N7-methylase TrmB (COG0220; EC 2.1.1.33): SGRA_RS12820 (WP_015693150.1, 226 aa)
  guanosine(46) in tRNA + S-adenosyl-L-methionine = N(7)-methylguanosine(46) in tRNA + S-adenosyl-L-homocysteine
- TrmD, tRNA G37 N-methylase TrmD (COG0336; EC 2.1.1.228): SGRA_RS18275 (WP_015694304.1, 226 aa)
  guanosine(37) in tRNA + S-adenosyl-L-methionine = N(1)-methylguanosine(37) in tRNA + S-adenosyl-L-homocysteine + H(+)
- MnmA, tRNA U34 2-thiouridine synthase MnmA/TrmU, contains the PP-loop ATPase domain (COG0482; EC 2.8.1.13): SGRA_RS18430 (WP_015694342.1, 391 aa)
  S-sulfanyl-L-cysteinyl-[protein] + uridine(34) in tRNA + AH2 + ATP = 2-thiouridine(34) in tRNA + L-cysteinyl-[protein] + A + AMP + diphosphate + H(+)
- MnmC, tRNA U34 5-methylaminomethyl-2-thiouridine-forming methyltransferase MnmC (COG4121; EC 2.1.1.61): SGRA_RS15275 (WP_015693676.1, 229 aa)
  5-aminomethyl-2-thiouridine(34) in tRNA + S-adenosyl-L-methionine = 5-methylaminomethyl-2-thiouridine(34) in tRNA + S-adenosyl-L-homocysteine + H(+)
- MnmE, tRNA U34 5-carboxymethylaminomethyl modifying GTPase MnmE/TrmE (COG0486): SGRA_RS08675 (WP_015692278.1, 455 aa)
- MnmG, tRNA U34 5-carboxymethylaminomethyl modifying enzyme MnmG/GidA (COG0445): SGRA_RS03125 (WP_014373701.1, 621 aa)
- PcnB, tRNA nucleotidyltransferase/poly(A) polymerase (COG0617; EC 2.7.7.72): SGRA_RS14890 (WP_015693590.1, 476 aa)
  a tRNA precursor + 2 CTP + ATP = a tRNA with a 3' CCA end + 3 diphosphate
- QueA, S-adenosylmethionine:tRNA-ribosyltransferase-isomerase (queuine synthetase) (COG0809; EC 2.4.99.17): SGRA_RS00425 (WP_014373092.1, 352 aa)
  7-aminomethyl-7-carbaguanosine(34) in tRNA + S-adenosyl-L-methionine = epoxyqueuosine(34) in tRNA + adenine + L-methionine + 2 H(+)
- QueD, 6-pyruvoyl-tetrahydropterin synthase (COG0720; EC 4.1.2.50): SGRA_RS09060 (WP_002658780.1, 138 aa), SGRA_RS18800 (WP_015694416.1, 138 aa)
  7,8-dihydroneopterin 3'-triphosphate + H2O = 6-carboxy-5,6,7,8-tetrahydropterin + triphosphate + acetaldehyde + 2 H(+)
- QueE, 7-carboxy-7-deazaguanine synthase NrdG/QueE (COG0602; EC:4.3.99.3): SGRA_RS04775 (WP_015691464.1, 255 aa)
  6-carboxy-5,6,7,8-tetrahydropterin + H(+) = 7-carboxy-7-carbaguanine + NH4(+)
- QueG, Epoxyqueuosine reductase QueG (queuosine biosynthesis) (COG1600; EC 1.17.99.6): SGRA_RS09710 (WP_015692496.1, 309 aa)
  epoxyqueuosine(34) in tRNA + AH2 = queuosine(34) in tRNA + A + H2O
- SpoU, tRNA G18 (ribose-2'-O)-methylase SpoU (COG0566; EC 2.1.1.34): SGRA_RS05990 (WP_041329523.1, 166 aa), SGRA_RS08495 (WP_015692240.1, 250 aa), SGRA_RS09830 (WP_041329601.1, 252 aa), SGRA_RS12240 (WP_015693028.1, 252 aa), SGRA_RS13490 (WP_015693299.1, 179 aa)
  guanosine(18) in tRNA + S-adenosyl-L-methionine = 2'-O-methylguanosine(18) in tRNA + S-adenosyl-L-homocysteine + H(+)
- TadA, tRNA(Arg) A34 adenosine deaminase TadA (COG0590; EC 3.5.4.33): SGRA_RS10095 (WP_015692577.1, 152 aa)
  adenosine(34) in tRNA + H2O + H(+) = inosine(34) in tRNA + NH4(+)
- RluF, tRNA(Tyr)-35 pseudouridylate synthase RluF (COG1187): SGRA_RS00440 (WP_014373096.1, 199 aa), SGRA_RS02075 (WP_014373470.1, 270 aa), SGRA_RS04010 (WP_015691299.1, 234 aa)
- Tgt, Queuine/archaeosine tRNA-ribosyltransferase (COG0343; EC 2.4.2.29): SGRA_RS19045 (WP_245538597.1, 383 aa)
  7-aminomethyl-7-carbaguanine + guanosine(34) in tRNA = 7-aminomethyl-7-carbaguanosine(34) in tRNA + guanine
- TilS, tRNA(Ile)-lysidine synthase TilS/MesJ or tRNA-C32 2-thiocytidine synthase TtcA (COG0037; EC 6.3.4.19;EC 2.8.1.-): SGRA_RS03345 (WP_015691154.1, 444 aa)
  cytidine(34) in tRNA(Ile2) + L-lysine + ATP = lysidine(34) in tRNA(Ile2) + AMP + diphosphate + H(+)
- Trm4, tRNA-C34 or C48 C5-methylase Trm4/Trm9 (COG0144; EC:2.1.1.229;EC 2.1.1.-): SGRA_RS01060 (WP_014373237.1, 450 aa), SGRA_RS03025 (WP_014373683.1, 405 aa)
  5-(carboxymethyl)uridine(34) in tRNA + S-adenosyl-L-methionine = 5-(2-methoxy-2-oxoethyl)uridine(34) in tRNA + S-adenosyl-L-homocysteine
- TrmA, tRNA/tmRNA/rRNA uracil-C5-methylase, TrmA/RlmC/RlmD family (COG2265; EC 2.1.1.35;EC 2.1.1.189;EC 2.1.1.190): SGRA_RS03030 (WP_081477797.1, 478 aa), SGRA_RS05620 (WP_015691642.1, 391 aa)
  uridine(54) in tRNA + S-adenosyl-L-methionine = 5-methyluridine(54) in tRNA + S-adenosyl-L-homocysteine + H(+); uridine(747) in 23S rRNA + S-adenosyl-L-methionine = 5-methyluridine(747) in 23S rRNA + S-adenosyl-L-homocysteine + H(+); uridine(1939) in 23S rRNA + S-adenosyl-L-methionine = 5-methyluridine(1939) in 23S rRNA + S-adenosyl-L-homocysteine + H(+)
- Dcm, tRNA-C38 C5-methylase DNMT2/TRDMT1 (COG0270; EC 2.1.1.204): SGRA_RS11055 (WP_015692769.1, 418 aa)
  cytidine(38) in tRNA + S-adenosyl-L-methionine = 5-methylcytidine(38) in tRNA + S-adenosyl-L-homocysteine + H(+)
- CmoM, tRNA-U34 5-carboxymethoxyuridine methylase CmoM (COG2227; EC:2.1.1.-): SGRA_RS04515 (WP_015691412.1, 268 aa), SGRA_RS06810 (WP_015691890.1, 216 aa), SGRA_RS06835 (WP_015691896.1, 263 aa), SGRA_RS12640 (WP_015693112.1, 243 aa), SGRA_RS15245 (WP_015693670.1, 195 aa), SGRA_RS15440 (WP_015693710.1, 235 aa), SGRA_RS17780 (WP_015694204.1, 205 aa)
- TapT, tRNA-U47 aminocarboxypropyltransferase TapT (COG1187; EC:2.5.1.25): SGRA_RS00440 (WP_014373096.1, 199 aa), SGRA_RS02075 (WP_014373470.1, 270 aa), SGRA_RS04010 (WP_015691299.1, 234 aa)
  a uridine in tRNA + S-adenosyl-L-methionine = a 3-[(3S)-3-amino-3-carboxypropyl]uridine in tRNA + S-methyl-5'-thioadenosine + H(+)
- TrmN6, tRNA1(Val) A37 N6-methylase TrmN6 (COG4123; EC 2.1.1.223): SGRA_RS10780 (WP_015692711.1, 399 aa), SGRA_RS15625 (WP_015693748.1, 237 aa)
  adenosine(37) in tRNA1(Val) + S-adenosyl-L-methionine = N(6)-methyladenosine(37) in tRNA1(Val) + S-adenosyl-L-homocysteine + H(+)
- TrmR, tRNA 5-hydroxyU34 O-methylase TrmR/YrrM (COG4122; EC 2.1.1.-): SGRA_RS06950 (WP_015691922.1, 214 aa), SGRA_RS12075 (WP_041329916.1, 264 aa)
- Trm14, tRNA-G6 N2-methylase Trm14 (COG0116; EC 2.1.1.256): SGRA_RS07045 (WP_015691942.1, 399 aa)
  guanosine(6) in tRNA + S-adenosyl-L-methionine = N(2)-methylguanosine(6) in tRNA + S-adenosyl-L-homocysteine + H(+)
- TruA, tRNA-U38,U39,U40 pseudouridine synthase TruA (COG0101; EC 5.4.99.12): SGRA_RS18330 (WP_041329999.1, 255 aa)
  uridine(38/39/40) in tRNA = pseudouridine(38/39/40) in tRNA
- TruB, tRNA-U55 pseudouridine synthase TruB (COG0130; EC 5.4.99.25): SGRA_RS03340 (WP_014373742.1, 241 aa)
  uridine(55) in tRNA = pseudouridine(55) in tRNA
Not found in this genome: TcdA (COG1179), Bud32 (COG3642), Pcc1 (COG2892), Trm11 (COG1041), QueC (COG0603), QueFC (COG0780), CCA1 (COG1746), Cgi121 (COG1617), Gcd14 (COG2519), Pus10 (COG1258), SEN2 (COG1676), SelU (COG2603), Tan1 (COG1818), Thg1 (COG4021), TiaS (COG1571), TmcA (COG1444), TmcAL (COG1323), Trl1 (COG5324), Trm5 (COG2520), Trm7 (COG0293), TrmFO (COG1206), TrmJ (COG0565), CmoB (COG0500), TrmK (COG2384), TrmL (COG0219), TrmO (COG1720), TrmY (COG1901), Trm1 (COG1867), Trm10 (COG2419), TruD (COG0585), Tyw1 (COG0731), Tyw3 (COG1590),  (COG2117)
